Organism: Rhodococcus wratislaviensis NBRC 100605. Proteins placed by automatic annotation (unreviewed entries).

Sub-pathway: 1,4-dihydroxy-2-naphthoate from chorismate
Step 2 of 7: 2-succinyl-5-enolpyruvyl-6-hydroxy-3-cyclohexene-1-carboxylic-acid synthase (EC 2.2.1.9). Genes: menD (RW1_029_00730, X0Q685)
  isochorismate + 2-oxoglutarate + H(+) = 5-enolpyruvoyl-6-hydroxy-2-succinyl-cyclohex-3-ene-1-carboxylate + CO2 [RHEA:25593]
Step 4 of 7: o-succinylbenzoate synthase (EC 4.2.1.113). Genes: menC (RW1_029_00690, X0Q4Q0)
  (1R,6R)-6-hydroxy-2-succinyl-cyclohexa-2,4-diene-1-carboxylate = 2-succinylbenzoate + H2O [RHEA:10196]
Step 6 of 7: 1,4-dihydroxy-2-naphthoyl-CoA synthase (EC 4.1.3.36). Genes: menB (RW1_016_01280, X0PQH9), menB (RW1_001_02740, X0PVU0), menB (RW1_016_01160, X0Q3P6), menB (RW1_029_00670, X0R5E2)
  2-succinylbenzoyl-CoA + H(+) = 1,4-dihydroxy-2-naphthoyl-CoA + H2O [RHEA:26562]

Pathway: 1,4-dihydroxy-2-naphthoate biosynthesis (quinol/quinone metabolism) in Rhodococcus wratislaviensis NBRC 100605.
